Organism: Dioscorea dumetorum
Source: MapMan bin assignment (PLAZA 5.0)

FtsH12-FtsHi subcomplex (6):
DDU245G0003, DDU246G0005, DDU473G0076, DDU494G0004, DDU556G0998, DDU613G0276

Regulatory component YCF2 (16):
DDU125G0004, DDU125G0008, DDU125G0009, DDU125G0023, DDU125G0032, DDU197G0012, DDU524G0310, DDU581G0024, DDU581G0028, DDU643G0020, DDU643G0113, DDU643G0124, DDU688G0006, DDU688G0014, DDU747G0007, DDU747G0017

Malate dehydrogenase component (3):
DDU049G0069, DDU344G0023, DDU274G0549

MapMan bin: Protein translocation > chloroplast > inner envelope TIC translocation system > AAA-ATPase motor complex
Identifier: 23.1.3.4
Parent bin: Protein translocation > chloroplast > inner envelope TIC translocation system
Child terms with annotated genes: Protein translocation > chloroplast > inner envelope TIC translocation system > AAA-ATPase motor complex > FtsH12-FtsHi subcomplex (6); Protein translocation > chloroplast > inner envelope TIC translocation system > AAA-ATPase motor complex > regulatory component YCF2 (16); Protein translocation > chloroplast > inner envelope TIC translocation system > AAA-ATPase motor complex > malate dehydrogenase component (3)
